Nucleotide metabolism > purines > extracellular ATP
Panicum hallii, MapMan bin assignment (PLAZA 5.0)

Identifier: 6.1.6
Parent bin: Nucleotide metabolism > purines
Child terms with annotated genes: Nucleotide metabolism > purines > extracellular ATP > ATP exporter (ANT1) (1); Nucleotide metabolism > purines > extracellular ATP > apyrase (APY) (2); Nucleotide metabolism > purines > extracellular ATP > adenosine proton symporter (ENT3) (3); Nucleotide metabolism > purines > extracellular ATP > nucleoside hydrolase (NSH3) (3); Nucleotide metabolism > purines > extracellular ATP > adenine uptake transporter (AZG) (2)

Nucleotide metabolism > purines > extracellular ATP > ATP exporter (ANT1) (1):
Pahal.3G198500

Nucleotide metabolism > purines > extracellular ATP > apyrase (APY) (2):
- Pahal.6G213500
- Pahal.9G448700

Nucleotide metabolism > purines > extracellular ATP > adenosine proton symporter (ENT3) (3):
- Pahal.2G407900
- Pahal.2G408001
- Pahal.2G408200

Nucleotide metabolism > purines > extracellular ATP > nucleoside hydrolase (NSH3) (3):
- Pahal.3G282000
- Pahal.3G284600
- Pahal.3G284700

Nucleotide metabolism > purines > extracellular ATP > adenine uptake transporter (AZG) (2):
Pahal.8G160200, Pahal.3G347300
